Organism: Populus trichocarpa
Source: PlantGSEA

Genes (6):
- Potri.013G147200
- Potri.004G034100
- Potri.013G147300
- Potri.011G042500
- Potri.013G147400
- Potri.009G047100

Gene set: KEGG_NADH_DEHYDROGENASE
NADH dehydrogenase
